Type IV secretion system in Dorea formicigenerans ATCC 27755

Genome GCF_025150245.1 (Clostridia); 3 of 18 orthologous groups present.

- VirB4, Type IV secretion system ATPase VirB4 (COG3451): NQ560_RS03035 (WP_005335864.1, 799 aa), NQ560_RS05160 (WP_005335607.1, 816 aa), NQ560_RS12780 (WP_005333511.1, 1065 aa), NQ560_RS14970 (WP_005334902.1, 817 aa), NQ560_RS15205 (WP_005334811.1, 823 aa)
- VirD4, Type IV secretion/DNA transfer system ATPase VirD4/TraG/TraD (COG3505): NQ560_RS02890 (WP_005335939.1, 289 aa), NQ560_RS12700 (WP_005333539.1, 656 aa), NQ560_RS15180 (WP_005334823.1, 604 aa)
- TraF, Type IV secretion/DNA transfer system protease TraF (COG4959): NQ560_RS06980 (WP_005332996.1, 187 aa), NQ560_RS10960 (WP_005334303.1, 187 aa)
Not found in this genome: VirB1 (COG6031), VirB2 (COG3838), VirB3 (COG3702), VirB5 (COG6032), VirB6 (COG3704), VirB7 (COG6033), VirB8 (COG3736), VirB9 (COG3504), VirB10 (COG2948), VirB11 (COG0630), VirD2 (COG3843), VirJ (COG3946), TrbD (COG5268), TrbF (COG3701), TrbL (COG3846)
